Glutathione metabolism in Rhodoferax saidenbachensis

Class: Sulfur metabolism. Proteins placed by automatic annotation (unreviewed entries).

Member: gamma-glutamyltransferase (EC 2.3.2.2); glutathione gamma-glutamate hydrolase (EC 3.4.19.13). Genes: RS694_16600 (A0A1P8KD72)
  an N-terminal (5-L-glutamyl)-[peptide] + an alpha-amino acid = 5-L-glutamyl amino acid + an N-terminal L-alpha-aminoacyl-[peptide] [RHEA:23904]
  an S-substituted glutathione + H2O = an S-substituted L-cysteinylglycine + L-glutamate [RHEA:59468]
  glutathione + H2O = L-cysteinylglycine + L-glutamate [RHEA:28807]
Member: glutathione gamma-glutamate hydrolase (EC 3.4.19.13); gamma-glutamyltransferase (EC 2.3.2.2). Genes: RS694_12870 (A0A1P8KBG3)
  glutathione + H2O = L-cysteinylglycine + L-glutamate [RHEA:28807]
  an N-terminal (5-L-glutamyl)-[peptide] + an alpha-amino acid = 5-L-glutamyl amino acid + an N-terminal L-alpha-aminoacyl-[peptide] [RHEA:23904]
  an S-substituted glutathione + H2O = an S-substituted L-cysteinylglycine + L-glutamate [RHEA:59468]
